Organism: Gallus gallus

Inferred computationally, by protein orthology, from the curated human pathway; names of forms and residue numbers follow that pathway's proteins.

Steps, following the curated links (steps without a link are placed after those that make their inputs):

(1) SOD1:Zn2+ apoenzyme binds CCS:Zn2+:2xCu1+
Inputs: CCS:Zn2+:2xCu1+ dimer + 2 SOD1:Zn2+
Outputs: 2xSOD1:CCS:Zn2+:2xCu1+ dimer
Compartment: cytosol
Where:
  CCS:Zn2+:2xCu1+ dimer = complex of 2 CCS:Zn2+:2xCu1+
  CCS:Zn2+:2xCu1+ = complex of CCS {L-cystine (cross-link) at 141}, Zn2+, 2 Cu1+
  Cu1+ = copper(1+)
  SOD1:Zn2+ = complex of SOD1, Zn2+
  2xSOD1:CCS:Zn2+:2xCu1+ dimer = complex of CCS:Zn2+:2xCu1+ dimer, 2 SOD1:Zn2+
Evidence (PubMed): 16880213, 22869735, 11018045, 9726962, 18703498, 9295278, 15064408
Followed by: step 2

(2) 2xSOD1:CCS:Zn2+:2xCu1+ dimer dissociates
Inputs: 2xSOD1:CCS:Zn2+:2xCu1+ dimer
Outputs: 2 CCS:Zn2+:2xCu1+:SOD1:Zn2+
Compartment: cytosol
Where:
  CCS:Zn2+:2xCu1+:SOD1:Zn2+ = complex of SOD1:Zn2+, CCS:Zn2+:2xCu1+
Evidence (PubMed): 16880213, 22869735, 11018045, 9726962, 18703498, 9295278, 15064408
Followed by: step 3

(3) CCS transfers Cu to SOD1 and oxidizes cysteine residues in SOD1
Inputs: 2 CCS:Zn2+:2xCu1+:SOD1:Zn2+
Outputs: 2xHC-SOD1:Zn2+:Cu2+ dimer + CCS:Zn2+:Cu1+ dimer
Compartment: cytosol
Enzyme or catalyst: CCS:Zn2+:2xCu1+:SOD1:Zn2+, superoxide dismutase copper chaperone activity (active unit: CCS {L-cystine (cross-link) at 141})
Where:
  2xHC-SOD1:Zn2+:Cu2+ dimer = complex of 2 2xHC-SOD1:Zn2+:Cu2+
  2xHC-SOD1:Zn2+:Cu2+ = complex of 2xHC-SOD1, Zn2+, Cu2+
  2xHC-SOD1: with L-cystine (cross-link) at 57
  CCS:Zn2+:Cu1+ dimer = complex of 2 CCS:Zn2+:Cu1+
  CCS:Zn2+:Cu1+ = complex of CCS {L-cystine (cross-link) at 141}, Zn2+, Cu1+
Evidence (PubMed): 19542232, 16880213, 22869735, 11018045, 9726962, 18703498, 9295278, 15064408
Followed by: step 4

(4) SOD1 catalyzes 2H+ + 2O2.- => O2 + H2O2 (cytosol)
Inputs: 2 O2.- + 2 H+
Outputs: O2 + H2O2
Compartment: cytosol
Enzyme or catalyst: 2xHC-SOD1:Zn2+:Cu2+ dimer, superoxide dismutase activity (EC 1.15.1.1)
Where:
  O2.- = superoxide
Evidence (PubMed): 7021796, 3532102, 5389100, 20690882
Followed by: step 5, step 18, step 10

(5) GPX2 catalyzes 2 glutathione, reduced + H2O2 => glutathione, oxidized + 2 H2O
Inputs: 2 GSH + H2O2
Outputs: 2 H2O + GSSG
Compartment: cytosol
Enzyme or catalyst: GPX2 tetramer, glutathione peroxidase activity (EC 1.11.1.9)
Where:
  GSH = glutathionate(1-)
  GSSG = glutathione disulfide(2-)
  GPX2 tetramer = complex of 4 L-selenocysteine-residue-GPX2
  L-selenocysteine-residue-GPX2: with L-selenocysteine residue at 40
Evidence (PubMed): 8428933

(6) Secretion of SOD3
Inputs: SOD3 tetramer [Golgi lumen]
Outputs: SOD3 tetramer [extracellular region]
Where:
  SOD3 tetramer = complex of 4 SOD3:Cu2+:Zn2+
  SOD3:Cu2+:Zn2+ = complex of Cu2+, Zn2+, SOD3
Evidence (PubMed): 15044467, 8452552, 8379940
Followed by: step 7

(7) SOD3 catalyzes 2H+ + 2O2.- => O2 + H2O2 (extracellular)
Inputs: 2 O2.- + 2 H+
Outputs: H2O2 + O2
Compartment: extracellular region
Enzyme or catalyst: SOD3 tetramer, superoxide dismutase activity (EC 1.15.1.1)
Evidence (PubMed): 7172448, 6961438
Followed by: step 8

(8) GPX3 catalyzes 2 glutathione, reduced + H2O2 => glutathione, oxidized + 2 H2O
Inputs: 2 GSH + H2O2
Outputs: 2 H2O + GSSG
Compartment: extracellular region
Enzyme or catalyst: GPX3 tetramer, glutathione peroxidase activity (EC 1.11.1.9)
Where:
  GPX3 tetramer = complex of 4 L-selenoC73-GPX3
  L-selenoC73-GPX3: with L-selenocysteine residue at 73
Evidence (PubMed): 3619451, 18936159, 3693360, 19219623

(9) glutathione disulfide + NADPH + H(+) => 2 glutathione + NADP(+)
Inputs: NADPH + H+ + GSSG
Outputs: 2 GSH + NADP+
Compartment: cytosol
Enzyme or catalyst: GSR-2:FAD dimer, glutathione-disulfide reductase (NADPH) activity (EC 1.8.1.7)
Where:
  GSR-2:FAD dimer = complex of 2 GSR-2, 2 FAD(3-)
Evidence (PubMed): 947404, 14086726
Follows, from another pathway: PGD decarboxylates 6-phospho-D-gluconate; (protein)-disulfide + 2 glutathione => (protein)-dithiol + glutathione disulfide; GSTO dimers reduce DeHA to AscH-
Followed by: step 10

(10) 2 glutathione, reduced + H2O2 => glutathione, oxidized + 2 H2O
Inputs: 2 GSH + H2O2
Outputs: 2 H2O + GSSG
Compartment: cytosol
Enzyme or catalyst: GPX1 tetramer, glutathione peroxidase activity (EC 1.11.1.9)
Where:
  GPX1 tetramer = complex of 4 L-selenocysteine residue-GPX1
  L-selenocysteine residue-GPX1: with L-selenocysteine residue at 49
Evidence (PubMed): 8428933, 20070187, 807573, 3457020
Follows, from another pathway: XDH oxidizes hypoxanthine to form xanthine; XDH oxidizes xanthine to form urate

(11) SOD2 catalyzes 2H+ + 2O2.- => O2 + H2O2 (mitochondrial matrix)
Inputs: 2 O2.- + 2 H+
Outputs: H2O2 + O2
Compartment: mitochondrial matrix
Enzyme or catalyst: SOD2 tetramer, superoxide dismutase activity (EC 1.15.1.1)
Where:
  SOD2 tetramer = complex of 4 SOD2:Mn2+
  SOD2:Mn2+ = complex of SOD2, Mn2+
Evidence (PubMed): 15317809, 7021796, 8663465, 9369223, 16615992, 2071038, 1668270, 11912930
Followed by: step 12, step 15

(12) GPX1 catalyzes 2 glutathione, reduced + H2O2 => glutathione, oxidized + 2 H2O
Inputs: 2 GSH + H2O2
Outputs: GSSG + 2 H2O
Compartment: mitochondrial matrix
Enzyme or catalyst: GPX1 tetramer, glutathione peroxidase activity (EC 1.11.1.9)
Evidence (PubMed): 23152058, 12398934, 10833429, 25047527, 12829378, 10919671
Followed by: step 13

(13) GSR catalyzes glutathione (oxidized) + NADPH + H+ => 2 glutathione (reduced) + NADP+
Inputs: GSSG + NADPH + H+
Outputs: 2 GSH + NADP+
Compartment: mitochondrial matrix
Enzyme or catalyst: GSR dimer, glutathione-disulfide reductase (NADPH) activity (EC 1.8.1.7)
Where:
  GSR dimer = complex of 2 GSR holoenzyme
  GSR holoenzyme = complex of FAD, GSR-1
Evidence (PubMed): 18638483

(14) GPX5,6 reduce H2O2 to H2O
Inputs: 2 GSH + 2 H2O2
Outputs: 2 H2O + GSSG
Compartment: extracellular region
Enzyme or catalyst: GPX3, glutathione peroxidase activity (EC 1.11.1.9)
Evidence (PubMed): 9639555

(15) PRDX3,5 catalyze TXN2 reduced + H2O2 => TXN2 oxidized + 2H2O
Inputs: TXN2 + H2O2
Outputs: 2 H2O + 2xHC-TXN2
Compartment: mitochondrial matrix
Enzyme or catalyst: PRDX3 dodecamer, thioredoxin peroxidase activity (EC 1.11.1)
Where:
  2xHC-TXN2: with L-cystine (cross-link) at 90
  PRDX3 dodecamer = complex of 6 PRDX3 dimer
  PRDX3 dimer = complex of 2 PRDX3
Evidence (PubMed): 10521424, 17707404, 15046979, 11518528, 10514471, 21385867
Followed by: step 16

(16) TXNRD2 catalyzes the reduction of TXN2 by NADPH
Inputs: NADPH + H+ + 2xHC-TXN2
Outputs: TXN2 + NADP+
Compartment: mitochondrial matrix
Enzyme or catalyst: TXNRD2 dimer, thioredoxin-disulfide reductase (NADPH) activity (EC 1.8.1.9)
Where:
  TXNRD2 dimer = complex of 2 TXNRD2 holoenzyme
  TXNRD2 holoenzyme = complex of FAD, TXNRD2
Evidence (PubMed): 17707404, 9923614
Followed by: step 15

(17) Regeneration of active (reduced) Thioredoxin
Inputs: NADPH + H+ + 2xHC-TXN
Outputs: TXN + NADP+
Compartment: cytosol
Enzyme or catalyst: TNXRD1:FAD dimer, thioredoxin-disulfide reductase (NADPH) activity (EC 1.8.1.9)
Where:
  2xHC-TXN: with L-cystine (cross-link) at 32
  TNXRD1:FAD dimer = complex of 2 TXNRD1, 2 FAD(3-)
Evidence (PubMed): 16750198
Followed by: step 18
Leads on, in another pathway, to: PRDX1 overoxidizes

(18) PRDX1,2,5 catalyze TXN reduced + H2O2 => TXN oxidized + 2H2O
Inputs: TXN + H2O2
Outputs: 2xHC-TXN + 2 H2O
Compartment: cytosol
Enzyme or catalyst: PRDX1 dimer, thioredoxin peroxidase activity (EC 1.11.1)
Where:
  PRDX1 dimer = complex of 2 PRDX1
Evidence (PubMed): 10514471, 17519234, 21385867
Leads on, in another pathway, to: PRDX1 overoxidizes

(19) Superoxide reduces cytochrome c
Inputs: O2- [mitochondrial intermembrane space] + Homologues of Cytochrome c (oxidised) [mitochondrial inner membrane]
Outputs: Homologues of Cytochrome c (reduced) [mitochondrial inner membrane] + O2 [mitochondrial intermembrane space]
Where:
  O2- = superoxide
  Homologues of Cytochrome c (oxidised) = any of Cytochrome c (oxidised) homologue A0A8V0ZUL9, Cytochrome c (oxidised) (CYC)
  Cytochrome c (oxidised) homologue A0A8V0ZUL9: with heme-bis-L-cysteine at 15, heme-bis-L-cysteine at 18
  Cytochrome c (oxidised) (CYC): with heme-bis-L-cysteine at 15, heme-bis-L-cysteine at 18
  Homologues of Cytochrome c (reduced) = any of Cytochrome c (reduced) homologue A0A8V0ZUL9, Cytochrome c (reduced) (CYC)
  Cytochrome c (reduced) homologue A0A8V0ZUL9: with heme-bis-L-cysteine at 15, heme-bis-L-cysteine at 18
  Cytochrome c (reduced) (CYC): with heme-bis-L-cysteine at 15, heme-bis-L-cysteine at 18
Evidence (PubMed): 23455484, 15317809, 10982, 6286671, 11139407, 60

(20) NOX4, NOX5 reduce O2 to O2.-
Inputs: NADPH + 2 O2
Outputs: 2 O2.- + H+ + NADP+
Compartment: cytosol
Enzyme or catalyst: NOX4, NOX5 [endoplasmic reticulum membrane], superoxide-generating NAD(P)H oxidase activity (EC 1.6.3)
Where:
  NOX4, NOX5 = any of NOX5, NOX4:CYBA:CYBB
  NOX4:CYBA:CYBB = complex of NOX4, CYBB, CYBA
Evidence (PubMed): 15927447, 17275676

(21) GPX7,8 catalyze peroxidation of P4HB (PDI)
Inputs: H2O2 + P4HB
Outputs: HC53,56-P4HB + 2 H2O
Compartment: endoplasmic reticulum lumen
Enzyme or catalyst: ERO1L:GPX7,8, peroxidase activity (active unit: GPX7,8) (EC 1.11.1.7)
Where:
  HC53,56-P4HB: with L-cystine (cross-link) at 53
  ERO1L:GPX7,8 = complex of GPX7,8, ERO1L (ERO1A)
  GPX7,8 = any of GPX7, GPX8
Evidence (PubMed): 23454490, 21215271

(22) SOD1 catalyzes 2H+ + O2.- => O2 + H2O2 (mitochondrial intermembrane space)
Inputs: 2 O2- + 2 H+
Outputs: O2 + H2O2
Compartment: mitochondrial intermembrane space
Enzyme or catalyst: SOD1 dimer, superoxide dismutase activity (EC 1.15.1.1)
Where:
  SOD1 dimer = complex of 2 SOD1:Zn2+:Cu2+
  SOD1:Zn2+:Cu2+ = complex of 2xHC-SOD1, Cu2+, Zn2+
Evidence (PubMed): 21393238, 11886899, 11507097

(23) NOX2 generates superoxide from oxygen
Inputs: NADPH + 2 O2
Outputs: 2 O2.- + H+ + NADP+
Compartment: cytosol
Enzyme or catalyst: NOX2 complex [phagocytic vesicle membrane], superoxide-generating NAD(P)H oxidase activity (EC 1.6.3)
Where:
  NOX2 complex = complex of NCF1C, NCF2, Cytochrome b-245, NCF4
  Cytochrome b-245 = complex of CYBB, CYBA, ferroheme, FAD(3-)
  ferroheme = ferroheme b(2-)
Evidence (PubMed): 1763037, 10029572

(24) 2 H2O2 => O2 + 2 H2O
Inputs: 2 H2O2
Outputs: O2 + 2 H2O
Compartment: peroxisomal matrix
Enzyme or catalyst: CAT tetramer, catalase activity (EC 1.11.1.6)
Where:
  CAT tetramer = complex of 4 catalase holoenzyme monomer
  catalase holoenzyme monomer = complex of CAT, NADPH, heme
  heme = ferroheme b(2-)
Evidence (PubMed): 1999334, 10656833
Follows, from another pathway: XDH oxidizes hypoxanthine to form xanthine; XDH oxidizes xanthine to form urate; glycine + O2 => glyoxylate + H2O2 + NH4+; glycolate + O2 => glyoxylate + H2O2; Conversion of glyoxylate to oxalate

(25) NUDT2 hydrolyses GP4G to GTP, GMP
Inputs: H2O + GP4G
Outputs: GMP + GTP
Compartment: mitochondrial matrix
Enzyme or catalyst: NUDT2, bis(5'-nucleosyl)-tetraphosphatase (asymmetrical) activity (EC 3.6.1.17)
Where:
  GP4G = P(1),P(4)-bis(5'-guanosyl) tetraphosphate
  GMP = guanosine 5'-monophosphate(2-)
Evidence (PubMed): 7487923, 15596429

Genes (29): A0A8V0ZUL9, CAT, CCS, CYBA, CYBB, CYC, ERO1A, GPX1, GPX2, GPX3, GPX7, GPX8, GSR, NCF1C, NCF2, NCF4, NOX4, NOX5, NUDT2, P4HB, PRDX1, PRDX3, SOD1, SOD2, SOD3, TXN, TXN2, TXNRD1, TXNRD2

Pathway: Detoxification of Reactive Oxygen Species
Reactome R-GGA-3299685; GO: cellular response to oxidative stress (GO:0034599)

Part of: Cellular response to chemical stress

Evidence (PubMed): 23469953, 22196163, 22286106, 21473702, 21375475, 21453242, 19061483, 23268465, 20064600